IMP biosynthesis via salvage pathway in Coriobacterium glomerans PW2

Class: Purine metabolism. Proteins placed by automatic annotation (unreviewed entries).

Sub-pathway: IMP from hypoxanthine
Step 1 of 1: hypoxanthine phosphoribosyltransferase (EC 2.4.2.8). Genes: Corgl_0055 (F2N6Y5)
  GMP + diphosphate = guanine + 5-phospho-alpha-D-ribose 1-diphosphate [RHEA:25424]
  IMP + diphosphate = hypoxanthine + 5-phospho-alpha-D-ribose 1-diphosphate [RHEA:17973]
